KDO(2)-lipid A biosynthesis in Yoonia ponticola

Class: Glycolipid biosynthesis. Proteins placed by automatic annotation (unreviewed entries).

Other members. Genes: acpP (FHS72_001702, A0A7W9EXU0)
